# DNA damage response > homologous recombination repair (HR) > DNA resection MRE11-RAD50-NBS1 (MRN) complex > component MRE11

Organism: Physcomitrium patens
Source: MapMan bin assignment (PLAZA 5.0)

Genes assigned to this bin (1):
- LOC112276684 (double-strand break repair protein MRE11)

Identifier: 14.3.3.1
Parent bin: DNA damage response > homologous recombination repair (HR) > DNA resection MRE11-RAD50-NBS1 (MRN) complex
